GMP biosynthesis in Trichoderma virens Gv29-8

Class: Purine metabolism. Proteins placed by automatic annotation (unreviewed entries).

Sub-pathway: GMP from XMP (L-Gln route)
Step 1 of 1: GMP synthase (glutamine-hydrolyzing) (EC 6.3.5.2). Genes: TRIVIDRAFT_229665 (G9MJ77), TRIVIDRAFT_84105 (G9MTL7)
  XMP + L-glutamine + ATP + H2O = GMP + L-glutamate + AMP + diphosphate + 2 H(+) [RHEA:11680]
